Organism: Bordetella genomosp. 10. Proteins placed by automatic annotation (unreviewed entries).

Sub-pathway: UMP from uracil
Step 1 of 1: uracil phosphoribosyltransferase (EC 2.4.2.9). Genes: upp (CAL29_26230, A0A261S231)
  UMP + diphosphate = 5-phospho-alpha-D-ribose 1-diphosphate + uracil [RHEA:13017]

Pathway: UMP biosynthesis via salvage pathway (pyrimidine metabolism) in Bordetella genomosp. 10.
